Streptomyces sp. RLB3-5
=======================

Carbohydrate-active enzymes of this genome, by CAZy family (locus or protein name [GenBank protein]).
Taxonomy ID: 2594456
Lineage: cellular organisms; Bacteria; Bacillati; Actinomycetota; Actinomycetes; Kitasatosporales; Streptomycetaceae; Streptomyces; unclassified Streptomyces
Glycoside Hydrolases (GH) in 217 proteins; GlycosylTransferases (GT) in 82 proteins; Polysaccharide Lyases (PL) in 16 proteins; Carbohydrate Esterases (CE) in 18 proteins; Auxiliary Activitys (AA) in 4 proteins; Carbohydrate-Binding Modules (CBM) in 88 proteins

GH1
  FNV60_19015 [QDO56182.1]
  FNV60_01130 [QDO47125.1]
  FNV60_20680 [QDO50373.1]
  FNV60_45205 [QDO54498.1]
GH2
  FNV60_01165 (UidA) [QDO47129.1]
  FNV60_01160 [QDO47128.1]
  FNV60_02820 [QDO47393.1]
  FNV60_43335 [QDO54176.1]
  FNV60_41485 [QDO53862.1]
  FNV60_38650 [QDO53397.1]
  FNV60_46180 [QDO54633.1]
  FNV60_07950 [QDO48174.1]
GH3
  FNV60_49350 [QDO55146.1]
  FNV60_20430 [QDO50329.1]
  FNV60_33665 [QDO52530.1]
  FNV60_18150 [QDO49951.1]
  FNV60_30945 [QDO52069.1]
  FNV60_28010 [QDO51570.1]
  FNV60_11115 [QDO48720.1]
GH3+CBM6
  FNV60_21640 [QDO50532.1]
  FNV60_36230 [QDO52980.1]
GH4
  FNV60_41515 [QDO53867.1]
  FNV60_19895 [QDO50240.1]
GH5
  FNV60_48925 [QDO55085.1]
  FNV60_46435 [QDO54676.1]
  FNV60_43415 [QDO54190.1]
GH6
  FNV60_12045 [QDO56056.1]
  FNV60_20915 [QDO50410.1]
GH9
  FNV60_43640 [QDO54231.1]
GH10+CBM2
  FNV60_30955 [QDO52070.1]
GH11+CBM2
  FNV60_32895 [QDO52387.1]
GH12
  FNV60_36285 [QDO52990.1]
  FNV60_36265 [QDO52986.1]
GH13
  FNV60_17005 [QDO56139.1]
  FNV60_38125 (TreY) [QDO53304.1]
  FNV60_17025 [QDO49758.1]
  FNV60_41950 [QDO53938.1]
  FNV60_04970 [QDO47744.1]
  FNV60_08855 [QDO48327.1]
  FNV60_15305 [QDO49450.1]
  FNV60_34745 (TreS) [QDO52712.1]
  FNV60_04975 (TreS) [QDO47745.1]
  FNV60_02660 [QDO47363.1]
  FNV60_34750 [QDO52713.1]
GH13+CBM20+CBM20
  FNV60_17000 [QDO49754.1]
GH13+CBM41+CBM41+CBM48+GH13
  FNV60_16995 (PulA) [QDO56138.1]
GH15
  FNV60_52960 [QDO55656.1]
  FNV60_14295 [QDO56095.1]
  FNV60_06620 [QDO47981.1]
  FNV60_14640 [QDO49331.1]
  FNV60_09470 [QDO48435.1]
  FNV60_27370 [QDO51473.1]
GH16
  FNV60_05115 (fragment) [QDO47764.1]
GH16+CBM13
  FNV60_01510 [QDO47177.1]
GH16+CBM6
  FNV60_48775 [QDO55063.1]
  FNV60_41435 [QDO53852.1]
GH18
  FNV60_18835 [QDO50065.1]
  FNV60_27310 [QDO51461.1]
  FNV60_30020 [QDO51911.1]
  FNV60_11940 [QDO48860.1]
GH18+CBM5
  FNV60_03230 [QDO47452.1]
GH20
  FNV60_21510 (fragment) [QDO56234.1]
  FNV60_31610 [QDO56461.1]
  FNV60_43385 [QDO54185.1]
  FNV60_20595 [QDO50360.1]
  FNV60_03110 [QDO47433.1]
GH23
  FNV60_25075 [QDO51104.1]
GH25
  FNV60_34895 [QDO56522.1]
  FNV60_33915 [QDO52570.1]
  FNV60_14725 [QDO49346.1]
GH26
  FNV60_30780 [QDO52040.1]
GH27
  FNV60_02580 [QDO47350.1]
GH27+CBM13
  FNV60_47925 [QDO54923.1]
  FNV60_47515 [QDO54854.1]
GH27+CBM35
  FNV60_05780 [QDO47860.1]
GH27+CBM35+CBM13
  FNV60_07970 [QDO48178.1]
GH27+CBM51
  FNV60_09590 [QDO56017.1]
GH28+GH29+CBM32+GH27+GH18
  FNV60_40490 [QDO53693.1]
GH29
  FNV60_43380 [QDO54184.1]
  FNV60_09100 [QDO48372.1]
  FNV60_43390 [QDO54186.1]
GH30
  FNV60_39710 [QDO53564.1]
GH30+CBM13
  FNV60_47700 [QDO54886.1]
  FNV60_48110 [QDO54955.1]
  FNV60_35465 [QDO52844.1]
GH31
  FNV60_36275 [QDO52988.1]
  FNV60_21630 (YicI) [QDO50530.1]
  FNV60_11705 [QDO48816.1]
GH32+CBM38+CBM38+GH32
  FNV60_45665 [QDO54564.1]
GH33
  FNV60_18985 [QDO50092.1]
  FNV60_40530 [QDO53701.1]
  FNV60_17185 [QDO49787.1]
GH35
  FNV60_11125 [QDO48722.1]
  FNV60_15845 [QDO49546.1]
  FNV60_18360 [QDO49989.1]
GH36
  FNV60_02560 [QDO47346.1]
  FNV60_42530 [QDO54039.1]
  FNV60_05805 [QDO47864.1]
  FNV60_18655 [QDO50038.1]
GH38
  FNV60_02815 [QDO55881.1]
  FNV60_41520 [QDO53868.1]
  FNV60_43425 [QDO54192.1]
GH39
  FNV60_13970 [QDO49213.1]
GH39+CBM13
  FNV60_50415 [QDO55298.1]
GH39+CBM35+CBM35+CBM35
  FNV60_50420 [QDO55299.1]
  FNV60_09695 [QDO48476.1]
GH39+CBMnc
  FNV60_03715 [QDO47536.1]
GH42
  FNV60_47705 [QDO54887.1]
  FNV60_48115 [QDO54956.1]
  FNV60_09045 [QDO48361.1]
  FNV60_44075 [QDO54303.1]
  FNV60_36255 [QDO52984.1]
GH43
  FNV60_18370 [QDO49991.1]
  FNV60_44890 (fragment) [QDO54443.1]
GH43+CBM13
  FNV60_38395 [QDO53355.1]
GH43+CBM42
  FNV60_43690 [QDO54238.1]
  FNV60_43685 [QDO54237.1]
GH43+CBM91
  FNV60_14985 [QDO49394.1]
  FNV60_01180 [QDO47131.1]
GH43+GH43
  FNV60_14930 [QDO49385.1]
GH46
  FNV60_39350 [QDO56598.1]
  FNV60_15950 [QDO49566.1]
GH51
  FNV60_18365 [QDO49990.1]
  FNV60_12855 [QDO49013.1]
GH54+CBM42
  FNV60_17560 [QDO56151.1]
GH55
  FNV60_05765 [QDO47857.1]
GH63
  FNV60_50445 [QDO55304.1]
GH64
  FNV60_07285 [QDO48074.1]
GH65
  FNV60_48460 [QDO55016.1]
GH74+CBM2
  FNV60_40405 [QDO53679.1]
GH75
  FNV60_40450 [QDO53687.1]
  FNV60_08750 [QDO48307.1]
GH76
  FNV60_47510 [QDO54853.1]
  FNV60_47520 [QDO54855.1]
  FNV60_47920 [QDO54922.1]
  FNV60_47930 [QDO54924.1]
  FNV60_03135 [QDO47438.1]
GH77
  FNV60_19815 (MalQ) [QDO50224.1]
GH78
  FNV60_03130 [QDO47437.1]
  FNV60_01235 [QDO47142.1]
GH85
  FNV60_43420 [QDO54191.1]
GH87+CBM32+CBM32
  FNV60_42850 [QDO54092.1]
GH92
  FNV60_47260 [QDO54808.1]
  FNV60_02240 [QDO47288.1]
  FNV60_44495 [QDO54373.1]
  FNV60_37585 [QDO53214.1]
  FNV60_09280 (fragment) [QDO48405.1]
GH93+CBM13
  FNV60_44080 [QDO56693.1]
GH93+CBM13+CBM13
  FNV60_49340 [QDO55144.1]
GH95
  FNV60_05775 [QDO47859.1]
  FNV60_38805 [QDO53420.1]
  FNV60_36260 [QDO52985.1]
GH97
  FNV60_35385 [QDO52829.1]
GH105
  FNV60_47215 [QDO54800.1]
  FNV60_40480 [QDO53691.1]
GH114
  FNV60_46135 [QDO54625.1]
GH115
  FNV60_30560 [QDO51999.1]
GH125
  FNV60_47485 [QDO54850.1]
  FNV60_47895 [QDO54919.1]
GH127
  FNV60_03695 [QDO47533.1]
GH141
  FNV60_38215 [QDO53322.1]
GH146
  FNV60_43695 [QDO54239.1]
GH154
  FNV60_38410 [QDO53358.1]
GH171
  FNV60_13770 [QDO49178.1]
  FNV60_02265 [QDO47292.1]
GH176
  FNV60_18780 [QDO50054.1]
  FNV60_37025 [QDO56555.1]
GH178
  FNV60_17625 [QDO49858.1]
GH184
  FNV60_28775 [QDO51698.1]
  FNV60_33130 [QDO52433.1]
  FNV60_50700 [QDO55345.1]
GHnc
  FNV60_17365 [QDO56145.1]
  FNV60_51750 [QDO55492.1]
  FNV60_48155 [QDO54963.1]
  FNV60_47745 [QDO54894.1]
  FNV60_33345 [QDO52473.1]
  FNV60_02655 [QDO47362.1]
  FNV60_32725 [QDO52359.1]
  FNV60_14465 [QDO49299.1]
  FNV60_17710 [QDO49875.1]
  FNV60_15725 [QDO49526.1]
  FNV60_14165 [QDO49250.1]
GHnc+CBM50
  FNV60_22470 [QDO50664.1]
  FNV60_14170 [QDO49251.1]
  FNV60_43310 [QDO54172.1]
  FNV60_22465 [QDO50663.1]
GT1
  FNV60_52760 [QDO55631.1]
  FNV60_38175 (MgT) [QDO53314.1]
  FNV60_38930 [QDO53441.1]
GT2
  FNV60_49500 [QDO56820.1]
  FNV60_21775 [QDO56241.1]
  FNV60_27230 [QDO56361.1]
  FNV60_25640 [QDO51188.1]
  FNV60_19360 [QDO50147.1]
  FNV60_30795 [QDO52042.1]
  FNV60_32385 [QDO52302.1]
  FNV60_21740 [QDO50549.1]
  FNV60_19355 [QDO50146.1]
  FNV60_20055 [QDO50267.1]
  FNV60_39740 [QDO53570.1]
  FNV60_11900 [QDO48852.1]
  FNV60_20905 [QDO50408.1]
  FNV60_32460 [QDO52315.1]
  FNV60_22100 [QDO50606.1]
  FNV60_37950 [QDO53276.1]
  FNV60_21730 [QDO50547.1]
  FNV60_09145 [QDO48381.1]
  FNV60_21835 [QDO50563.1]
  FNV60_13950 [QDO49210.1]
  FNV60_32375 [QDO52300.1]
  FNV60_20040 [QDO50264.1]
  FNV60_31685 [QDO52187.1]
  FNV60_21735 [QDO50548.1]
  FNV60_05285 [QDO47793.1]
  FNV60_30775 [QDO52039.1]
  FNV60_06970 [QDO48032.1]
GT4
  FNV60_41040 [QDO56638.1]
  FNV60_21830 (fragment) [QDO56243.1]
  FNV60_41290 [QDO56644.1]
  FNV60_17635 [QDO49860.1]
  FNV60_19350 [QDO50145.1]
  FNV60_39815 [QDO53584.1]
  FNV60_43325 (GlgA) [QDO54174.1]
  FNV60_18410 [QDO49998.1]
  FNV60_20060 (fragment) [QDO50268.1]
  FNV60_16555 [QDO49674.1]
  FNV60_33330 [QDO52471.1]
  FNV60_24685 (MshA) [QDO51036.1]
  FNV60_06985 [QDO48034.1]
  FNV60_32505 [QDO52322.1]
  FNV60_20080 [QDO50272.1]
  FNV60_12465 [QDO48951.1]
  FNV60_14310 [QDO49274.1]
  FNV60_39775 [QDO53576.1]
  FNV60_11845 [QDO48841.1]
  FNV60_11840 [QDO48840.1]
GT20
  FNV60_24390 [QDO50986.1]
GT26
  FNV60_20085 [QDO56209.1]
GT28
  FNV60_29765 (fragment) [QDO56419.1]
  FNV60_16285 (MurG) [QDO49625.1]
  FNV60_00725 [QDO47069.1]
GT35
  FNV60_34765 [QDO52715.1]
GT39
  FNV60_22845 [QDO50729.1]
GT51
  FNV60_27040 (fragment) [QDO56355.1]
  FNV60_21210 [QDO50457.1]
  FNV60_26195 [QDO51279.1]
  FNV60_32775 [QDO52367.1]
  FNV60_17985 [QDO49920.1]
  FNV60_27445 [QDO51485.1]
  FNV60_28195 [QDO51598.1]
GT81
  FNV60_24385 [QDO50985.1]
GT87
  FNV60_19265 (fragment) [QDO56190.1]
  FNV60_24250 (fragment) [QDO56297.1]
  FNV60_08980 [QDO48349.1]
  FNV60_17760 [QDO49882.1]
GT119
  FNV60_16290 (FtsW) [QDO49626.1]
  FNV60_45385 (RodA) [QDO54527.1]
  FNV60_19495 (RodA) [QDO50171.1]
  FNV60_26455 [QDO51322.1]
  FNV60_34005 [QDO52586.1]
GTnc
  FNV60_32015 [QDO56471.1]
  FNV60_14110 [QDO49240.1]
  FNV60_28985 [QDO51736.1]
  FNV60_22030 [QDO50594.1]
  FNV60_13955 [QDO49211.1]
  FNV60_42450 [QDO54025.1]
PL1
  FNV60_14970 [QDO49392.1]
  FNV60_46650 [QDO54713.1]
  FNV60_26915 [QDO51403.1]
PL3
  FNV60_14920 [QDO49383.1]
  FNV60_46655 [QDO54714.1]
PL4
  FNV60_38400 [QDO53356.1]
PL9
  FNV60_50330 [QDO55282.1]
  FNV60_14955 [QDO49389.1]
  FNV60_14925 [QDO49384.1]
PL11
  FNV60_42540 (fragment) [QDO56667.1]
  FNV60_40400 [QDO53678.1]
PL12
  FNV60_39790 [QDO53579.1]
PL26
  FNV60_12535 [QDO48961.1]
PL38
  FNV60_12035 [QDO48878.1]
PL42
  FNV60_45115 [QDO54483.1]
PLnc
  FNV60_24675 [QDO51034.1]
CE1
  FNV60_18580 [QDO50027.1]
CE4
  FNV60_38910 [QDO56584.1]
  FNV60_43525 [QDO54211.1]
  FNV60_27415 [QDO51481.1]
  FNV60_03600 [QDO47515.1]
  FNV60_29770 [QDO51867.1]
CE4+CBM2
  FNV60_32900 [QDO52388.1]
CE4+GT2
  FNV60_30030 [QDO51913.1]
  FNV60_21595 [QDO50524.1]
CE7
  FNV60_08825 [QDO48321.1]
CE8
  FNV60_14960 [QDO49390.1]
  FNV60_14965 [QDO49391.1]
CE9
  FNV60_24415 (NagA) [QDO50991.1]
CE12
  FNV60_14975 [QDO56105.1]
  FNV60_38405 [QDO53357.1]
CE14
  FNV60_00800 [QDO47079.1]
  FNV60_33065 (MshB) [QDO52420.1]
  FNV60_32345 (McA) [QDO52294.1]
AA10
  FNV60_38040 [QDO53291.1]
  FNV60_20885 [QDO50405.1]
  FNV60_14010 [QDO49221.1]
AA10+CBM2
  FNV60_37580 [QDO53213.1]
CBM2
  FNV60_38690 [QDO53404.1]
CBM2+GH18
  FNV60_34390 [QDO52648.1]
  FNV60_20690 [QDO50375.1]
CBM2+GH48
  FNV60_40410 [QDO53680.1]
CBM2+GH5
  FNV60_40415 [QDO53681.1]
CBM2+GH6
  FNV60_40420 [QDO53682.1]
CBM3+GHnc
  FNV60_03120 [QDO47435.1]
CBM6
  FNV60_40630 [QDO53720.1]
CBM11+GH3
  FNV60_35470 [QDO52845.1]
CBM12+GH19
  FNV60_07800 [QDO48151.1]
CBM13
  FNV60_48950 [QDO56798.1]
  FNV60_47220 [QDO54801.1]
  FNV60_45940 [QDO54596.1]
  FNV60_05870 (fragment) [QDO47874.1]
  FNV60_05595 [QDO47838.1]
  FNV60_04075 [QDO47594.1]
  FNV60_06510 [QDO47966.1]
CBM13+GH18
  FNV60_47230 [QDO56755.1]
CBM13+GH55
  FNV60_47225 [QDO54802.1]
CBM16+GH18
  FNV60_41525 [QDO56649.1]
  FNV60_36200 [QDO52974.1]
  FNV60_32610 [QDO52339.1]
CBM32
  FNV60_42845 [QDO54091.1]
  FNV60_42855 [QDO54093.1]
CBM32+CBM32+CBM32+GH2
  FNV60_21135 [QDO50447.1]
CBM32+CBM32+CBM32+GH87
  FNV60_06700 [QDO47994.1]
CBM32+GH64
  FNV60_06705 [QDO47995.1]
CBM35
  FNV60_24430 [QDO50994.1]
  FNV60_40495 [QDO53694.1]
CBM42
  FNV60_15180 [QDO49427.1]
CBM48+GH13
  FNV60_38130 (GlgX) [QDO53305.1]
  FNV60_34735 (GlgB) [QDO52710.1]
  FNV60_34825 (GlgX) [QDO52726.1]
  FNV60_04985 (GlgB) [QDO47747.1]
  FNV60_38095 (TreZ) [QDO53299.1]
CBM50+GHnc
  FNV60_30170 [QDO51936.1]
CBM56+GH64
  FNV60_48770 [QDO55062.1]
CBM61+GH53
  FNV60_09040 [QDO48360.1]
CBM67+CBM67+GH78
  FNV60_47825 [QDO54906.1]
  FNV60_47415 [QDO54837.1]
  FNV60_03450 [QDO47490.1]
CBMnc
  FNV60_43645 [QDO56687.1]
  FNV60_22255 [QDO50632.1]
  FNV60_46240 [QDO54645.1]
  FNV60_04230 [QDO47619.1]
CBMnc+GH92
  FNV60_37590 [QDO56562.1]